One subsystem of KBase model GCF_000316685.1, a genome-scale metabolic model of Synechococcus sp. PCC 6312: 7 reactions and 4 genes.
The model file names no subsystems; reactions are grouped by the subsystem or pathway that their identifiers have in BiGG, VMH, KEGG or MetaCyc, so a group may be only a fragment of its pathway.

reaction | equation | compartment | EC | gene rule | PMID
LL-2,6-Diaminoheptanedioate 2-epimerase | LL-2,6-Diaminopimelate <-> meso-2,6-Diaminopimelate | cytosol | 5.1.1.7 | SYN6312_RS13080 | -
UDP-N-acetylmuramoyl-L-alanyl-D-glutamate:(L)-meso-2,6-diaminoheptanedioate gamma-ligase (ADP-forming) | ATP + meso-2,6-Diaminopimelate + UDP-N-acetylmuramoyl-L-alanyl-D-glutamate -> ADP + Phosphate + H+ + UDP-N-acetylmuramoyl-L-alanyl-D-gamma-glutamyl-meso-2-6-diaminopimelate | cytosol | 6.3.2.13 | SYN6312_RS16760 | -
UDP-N-acetylmuramoyl-L-alanyl-D-glutamyl-meso-2,6-diaminoheptanedioate:D-alanyl-D-alanine ligase(ADP-forming) | ATP + Ala-Ala + UDP-N-acetylmuramoyl-L-alanyl-D-gamma-glutamyl-meso-2-6-diaminopimelate -> ADP + Phosphate + H+ + UDP-N-acetylmuramoyl-L-alanyl-D-glutamyl-6-carboxy-L-lysyl-D-alanyl- D-alanine | cytosol | 6.3.2.10, 6.3.2.15 | - | -
meso-2,6-diaminoheptanedioate carboxy-lyase (L-lysine-forming) | H+ + meso-2,6-Diaminopimelate -> CO2 + L-Lysine | cytosol | 4.1.1.20 | SYN6312_RS06690 | -
rxn03012 | L-2-Amino-6-oxopimelate -> H2O + H+ + tetrahydrodipicolinate | cytosol | 3.5.99.- | - | -
LL-2,6-diaminoheptanedioate:2-oxoglutarate aminotransferase | 2-Oxoglutarate + LL-2,6-Diaminopimelate <-> H2O + L-Glutamate + H+ + tetrahydrodipicolinate | cytosol | 2.6.1.83 | SYN6312_RS14790 | -
2,3,4,5-Tetrahydrodipicolinate:NADP+ oxidoreductase | NADPH + H+ + Dihydrodipicolinate -> NADP + tetrahydrodipicolinate | cytosol | 1.3.1.26 | - | -

Subsystem: Lysine biosynthesis